Organism: Rattus norvegicus (translated from human by orthology)
Modification: phosphorylation
Evidence: text mining, prediction, high-throughput screens or automatic expansion of pathway diagrams; not curated as such by hand; the effect may be indirect

Proteins and sites reported downstream:
- Acaca: Ser79 [REACH, Sparser; PMID 27524617]
- Stat3: Ser727 [REACH; PMID 12796477]

Upstream protein: Bmp4